Metabolic network seed_Seed224326_1 of Borreliella burgdorferi (strain ATCC 35210 / DSM 4680 / CIP 102532 / B31) (Borrelia burgdorferi): one group of reactions.

- Sedoheptulose-7-phosphate:D-glyceraldehyde-3-phosphate glycolaldehyde transferase (rxn01200): alpha-D-ribofuranose 5-phosphate + D-xylulose 5-phosphate <=> D-glyceraldehyde 3-phosphate + 2 H(+) + D-sedoheptulose 7-phosphate [cytoplasm]

Group: Transferases: transferring aldehyde or ketonic groups (EC 2.2)
